Organism: Danio rerio

Ligands in cell-cell communication lists:
rtn4a: listed by ConnectomeDB2025; inferred from the human pair; PMID 24453941
tafa5l: listed by ConnectomeDB2025; inferred from the human pair; PMID 29453251

Receptor: s1pr2
Protein name: Sphingosine 1-phosphate receptor 2